RNA biosynthesis > transcriptional regulation > bZIP  transcription factor superfamily > TGA transcription factor activity
Lotus japonicus, MapMan bin assignment (PLAZA 5.0)

Identifier: 15.5.4.4
Parent bin: RNA biosynthesis > transcriptional regulation > bZIP  transcription factor superfamily
Child terms with annotated genes: RNA biosynthesis > transcriptional regulation > bZIP  transcription factor superfamily > TGA transcription factor activity > transcription factor (TGA) (13); RNA biosynthesis > transcriptional regulation > bZIP  transcription factor superfamily > TGA transcription factor activity > transcriptional co-activator (BOP) (1)

RNA biosynthesis > transcriptional regulation > bZIP  transcription factor superfamily > TGA transcription factor activity > transcription factor (TGA) (13):
Lj2g0022381 Lj1g0000157 Lj3g0017325 Lj3g0010567 Lj1g0027374 Lj3g0024239 Lj3g0012798 Lj5g0007046 Lj5g0024607 Lj1g0005974 Lj6g0023138 Lj5g0016375 Lj1g0008671

RNA biosynthesis > transcriptional regulation > bZIP  transcription factor superfamily > TGA transcription factor activity > transcriptional co-activator (BOP) (1):
- Lj1g0004332
